Organism: Cenchrus purpureus
Source: MapMan bin assignment (PLAZA 5.0)

Genes assigned to this bin (6):
GWHGAORA045406, GWHGAORA033510, GWHGAORA030994, GWHGAORA041333, GWHGAORA041313, GWHGAORA033499

MapMan bin: Carbohydrate metabolism > sucrose metabolism > biosynthesis > cytosolic triose-phosphate isomerase
Identifier: 3.1.2.1
Parent bin: Carbohydrate metabolism > sucrose metabolism > biosynthesis
